# Predicted complex BORCS6-ITPA-LAMTOR1-LAMTOR2 and others
Organism: Homo sapiens
Complex Portal accession: CPX-26243

Components:
1. LAMTOR5 (Ragulator complex protein LAMTOR5, UniProt O43504)
2. NUDT3 (Diphosphoinositol polyphosphate phosphohydrolase 1, UniProt O95989)
3. LAMTOR4 (Ragulator complex protein LAMTOR4, UniProt Q0VGL1)
4. RRAGB (Ras-related GTP-binding protein B, UniProt Q5VZM2)
5. LAMTOR1 (Ragulator complex protein LAMTOR1, UniProt Q6IAA8)
6. SLC38A9 (Neutral amino acid transporter 9, UniProt Q8NBW4)
7. BORCS6 (BLOC-1-related complex subunit 6, UniProt Q96GS4)
8. ITPA (Inosine triphosphate pyrophosphatase, UniProt Q9BY32)
9. RRAGC (Ras-related GTP-binding protein C, UniProt Q9HB90)
10. LAMTOR2 (Ragulator complex protein LAMTOR2, UniProt Q9Y2Q5)

Evidence: machine learning method evidence used in automatic assertion (ECO:0008004)